Fe-Mo cofactor biosynthesis in Clostridium butyricum E4 str. BoNT E BL5262

Class: Cofactor biosynthesis. Proteins placed by automatic annotation (unreviewed entries).

Other members. Genes: nifE (CLP_0742, C4IC67), CLP_0743 (C4IC68)
